Neomycin, kanamycin and gentamicin biosynthesis - Paenibacillus cellulosilyticus
KEGG pathway pcel00524
Organism: Paenibacillus cellulosilyticus (Prokaryotes > Bacteria > Bacilli > Paenibacillus)
Projected from a reference pathway through KEGG orthologs, so not all of it need apply to this organism.
Class: Metabolism > Biosynthesis of other secondary metabolites

[Reactions]
D-Glucose => D-Glucose 6-phosphate. ATP + D-Glucose <=> ADP + D-Glucose 6-phosphate (R00299, EC 2.7.1.2). Catalysed by glucokinase: HUB94_21865, HUB94_22830, HUB94_03680.
D-Glucose 6-phosphate => 2-Deoxy-scyllo-inosose. D-Glucose 6-phosphate <=> 2-Deoxy-scyllo-inosose + Orthophosphate (R08617, EC 4.2.3.124). Catalysed by 2-deoxy-scyllo-inosose synthase: HUB94_17995.
2-Deoxy-scyllo-inosose => 2-Deoxy-scyllo-inosamine. 2-Deoxy-scyllo-inosose + L-Glutamine <=> 2-Deoxy-scyllo-inosamine + 2-Oxoglutaramate (R08890, EC 2.6.1.100). Catalysed by L-glutamine:2-deoxy-scyllo-inosose/3-amino-2,3-dideoxy-scyllo-inosose aminotransferase: HUB94_17990.
3-Amino-2,3-dideoxy-scyllo-inosose => 2-Deoxystreptamine. 3-Amino-2,3-dideoxy-scyllo-inosose + L-Glutamine <=> 2-Deoxystreptamine + 2-Oxoglutaramate (R08891, EC 2.6.1.101). Catalysed by L-glutamine:2-deoxy-scyllo-inosose/3-amino-2,3-dideoxy-scyllo-inosose aminotransferase: HUB94_17990.
